MapMan bin: Protein translocation > peroxisome > importomer translocation system > cargo-receptor docking complex
Species: Malus domestica
Database: MapMan bin assignment (PLAZA 5.0)
Identifier: 23.4.1.2
Parent bin: Protein translocation > peroxisome > importomer translocation system
Child terms with annotated genes: Protein translocation > peroxisome > importomer translocation system > cargo-receptor docking complex > component Pex13 (2); Protein translocation > peroxisome > importomer translocation system > cargo-receptor docking complex > component Pex14 (4)

Protein translocation > peroxisome > importomer translocation system > cargo-receptor docking complex > component Pex13 (2):
- MD00G1127600
- MD04G1046700

Protein translocation > peroxisome > importomer translocation system > cargo-receptor docking complex > component Pex14 (4):
MD06G1174100 MD11G1101700 MD11G1105900 MD14G1180600
